# Carbohydrate metabolism > starch metabolism > granule initiation > initiation factor (PTST3)

Organism: Brassica napus
Source: MapMan bin assignment (PLAZA 5.0)

Genes assigned to this bin (2):
- C09p73390
- A10p32590

Identifier: 3.2.1.2
Parent bin: Carbohydrate metabolism > starch metabolism > granule initiation
